Organism: Homo sapiens
Evidence: text mining, prediction, high-throughput screens or automatic expansion of pathway diagrams; not curated as such by hand

Text-mined or predicted regulation:
1. E2F4 (Transcription factor E2F4) regulates transcription of [this gene product] [HTRIdb, PAZAR, DoRothEA confidence D; PMID 17531812]
2. Transcription factors without a cited paper, each regulates transcription of [this gene product]: CEBPA, EGR1, ETS1, FOS, FOXA1, GATA3, MITF, SOX2, SPI1, STAT1, TFAP2C [PAZAR, DoRothEA confidence D]; CTCF [ARACNe-GTEx, PAZAR, DoRothEA confidence D]

Target: RAB2A
Identifier: P61019
Protein name: Ras-related protein Rab-2A